536441.7 (emmamglass/ProbioticsAndWomensHealth): genome-scale metabolic model of Chryseobacterium taklimakanense
File 536441.7.sbml in the GitHub repository emmamglass/ProbioticsAndWomensHealth.

The model has 1059 reactions, 1159 metabolites and 739 genes. Metabolites by compartment: cytosol 1113, extracellular 46.
The model file names no subsystems; reactions are grouped by the subsystem or pathway that their identifiers have in BiGG, VMH, KEGG or MetaCyc, so a group may be only a fragment of its pathway.

Subsystems (reactions, genes):
- Reactions with no subsystem: 105, 126
- Purine metabolism: 77, 74
- Pyrimidine metabolism: 63, 46
- Exchange and demand reactions: 47, 0
- Transport: 42, 0
- Fatty acid biosynthesis: 33, 15
- Glycolysis / Gluconeogenesis: 26, 32
- Glycine, serine and threonine metabolism: 25, 30
- Ubiquinone and other terpenoid-quinone biosynthesis: 22, 27
- Porphyrin and chlorophyll metabolism: 22, 24
- Cysteine and methionine metabolism: 20, 30
- Metabolism of xenobiotics by cytochrome P450: 20, 2
- Phenylalanine, tyrosine and tryptophan biosynthesis: 19, 21
- Alanine, aspartate and glutamate metabolism: 18, 26
- Phenylalanine metabolism: 17, 29
- Galactose metabolism: 17, 13
- Nicotinate and nicotinamide metabolism: 16, 19
- Valine, leucine and isoleucine degradation: 16, 19
- Glycerophospholipid metabolism: 15, 13
- Pentose phosphate pathway: 15, 16
- One carbon pool by folate: 15, 11
- Arginine and proline metabolism: 14, 17
- Folate biosynthesis: 14, 11
- Fatty acid elongation: 14, 6
- Pantothenate and CoA biosynthesis: 13, 13
- Lipopolysaccharide biosynthesis: 12, 15
- Citrate cycle (TCA cycle): 12, 14
- Amino sugar and nucleotide sugar metabolism: 11, 14
- Riboflavin metabolism: 10, 10
- Terpenoid backbone biosynthesis: 10, 7
- Drug metabolism - other enzymes: 10, 9
- Starch and sucrose metabolism: 10, 16
- Fructose and mannose metabolism: 9, 15
- Lysine biosynthesis: 9, 10
- Pyruvate metabolism: 9, 12
- Vitamin B6 metabolism: 9, 6
- Valine, leucine and isoleucine biosynthesis: 9, 4
- Glutathione metabolism: 8, 15
- Methane metabolism: 8, 10
- Thiamine metabolism: 8, 8
- Chlorocyclohexane and chlorobenzene degradation: 7, 4
- Selenocompound metabolism: 7, 23
- Benzoate degradation: 7, 9
- Fatty Acid Degradation: 7, 13
- Peptidoglycan biosynthesis: 6, 10
- Streptomycin biosynthesis: 6, 11
- Tyrosine metabolism: 6, 7
- Limonene and pinene degradation: 6, 6
- Tryptophan metabolism: 6, 8
- Glycerolipid metabolism: 5, 8
- Propanoate metabolism: 5, 4
- Histidine metabolism: 5, 9
- Glyoxylate and dicarboxylate metabolism: 5, 10
- Ascorbate and aldarate metabolism: 4, 7
- Chloroalkane and chloroalkene degradation: 4, 5
- Carotenoid biosynthesis: 4, 2
- Pentose and glucuronate interconversions: 4, 5
- Geraniol degradation: 4, 4
- Drug metabolism - cytochrome P450: 4, 2
- Steroid biosynthesis: 4, 1
- Cyanoamino acid metabolism: 4, 6
- Biotin metabolism: 3, 2
- Nitrogen metabolism: 3, 5
- D-Glutamine and D-glutamate metabolism: 3, 4
- Nitrotoluene degradation: 3, 2
- beta-Alanine metabolism: 3, 5
- Aminobenzoate degradation: 3, 3
- Monoterpenoid biosynthesis: 3, 1
- alpha-Linolenic acid metabolism: 3, 2
- D-Alanine metabolism: 2, 4
- Inositol phosphate metabolism: 2, 2
- Polyketide sugar unit biosynthesis: 2, 2
- Carbon fixation in photosynthetic organisms: 2, 4
- Penicillin and cephalosporin biosynthesis: 2, 3
- Styrene degradation: 2, 2
- Xylene degradation: 2, 1
- Arachidonic acid metabolism: 2, 2
- Phenylpropanoid biosynthesis: 2, 7
- Synthesis and degradation of ketone bodies: 2, 3
- Taurine and hypotaurine metabolism: 2, 2
- Sphingolipid metabolism: 2, 2
- Fluorobenzoate degradation: 2, 1
- Toluene degradation: 2, 1
- Naphthalene degradation: 2, 1
- Sulfur metabolism: 2, 2
- Lysine degradation: 2, 2
- Phosphonate and phosphinate metabolism: 2, 2
- pyoverdine I biosynthesis: 2, 0
- capsaicin biosynthesis: 2, 0
- archaetidylserine and archaetidylethanolamine biosynthesis: 2, 0
- pyruvate fermentation to acetate and lactate I: 1, 5
- L-lysine degradation VI: 1, 1
- beta-alanine biosynthesis II: 1, 1
- Lipoic acid metabolism: 1, 2
- N-Glycan biosynthesis: 1, 3
- enterobacterial common antigen biosynthesis: 1, 3
- superpathway of cytosolic glycolysis (plants), pyruvate dehydrogenase and TCA cycle: 1, 5
- Butanoate metabolism: 1, 1
- superpathway of seleno-compound metabolism: 1, 2
- nylon-6 oligomer degradation: 1, 1
- Kdo transfer to lipid IVA III (Chlamydia): 1, 2
- Ethylbenzene degradation: 1, 2
- C5-Branched dibasic acid metabolism: 1, 2
- D-Arginine and D-ornithine metabolism: 1, 1
- Retinol metabolism: 1, 2
- fatty acid beta-oxidation II (peroxisome): 1, 4
- Butirosin and neomycin biosynthesis: 1, 1
- acetyl-CoA fermentation to butanoate II: 1, 2
- Biosynthesis of unsaturated fatty acids: 1, 4
- Biosynthesis of ansamycins: 1, 2
- molybdenum cofactor biosynthesis: 1, 2
- cyanate degradation: 1, 5
- superpathway of (Kdo)2-lipid A biosynthesis: 1, 1
- Caprolactam degradation: 1, 1
- Glycosphingolipid biosynthesis - ganglio series: 1, 1
- Puromycin biosynthesis: 1, 1
- S-methyl-5'-thioadenosine degradation III: 1, 1
- L-lysine biosynthesis I: 1, 0
- superpathway of phospholipid biosynthesis I (bacteria): 1, 0
- iron reduction and absorption: 1, 0
- L-leucine degradation I: 1, 0
- nitrate reduction II (assimilatory): 1, 0
- nitrogen fixation I (ferredoxin): 1, 0
- nitrite-dependent anaerobic methane oxidation: 1, 0

Biomass reaction Biomass Reaction: 0.4 Protein biosynthesis + 0.15 RNA transcription + 0.05 DNA replication + 0.05 Lipid + 0.2 Cofactor Pool + 20 H2O + 20 ATP => Biomass + 20 ADP + 20 Phosphate